L-valine biosynthesis in Lactobacillus kalixensis DSM 16043

Class: Amino-acid biosynthesis. Proteins placed by automatic annotation (unreviewed entries).

Sub-pathway: L-valine from pyruvate
Step 4 of 4: branched-chain-amino-acid transaminase (EC 2.6.1.42). Genes: FC46_GL001606 (A0A0R1UAD5)
  L-isoleucine + 2-oxoglutarate = (S)-3-methyl-2-oxopentanoate + L-glutamate [RHEA:24801]
  L-leucine + 2-oxoglutarate = 4-methyl-2-oxopentanoate + L-glutamate [RHEA:18321]
  L-valine + 2-oxoglutarate = 3-methyl-2-oxobutanoate + L-glutamate [RHEA:24813]
